MapMan bin: Cytoskeleton organisation > microfilament network > actin polymerisation > formin actin filament elongation factor activities > group-I formin
Species: Solanum lycopersicum
Database: MapMan bin assignment (PLAZA 5.0)
Identifier: 20.2.2.6.1
Parent bin: Cytoskeleton organisation > microfilament network > actin polymerisation > formin actin filament elongation factor activities

Genes assigned to this bin (13):
formin-I2I, LOC101244082, LOC101244133, LOC101249109, LOC101249168, LOC101254726, LOC101255144, LOC101259597, LOC101260547, LOC101260841, LOC101268261, Solyc05g006430.3, Solyc12g019480.3
